Exopolysaccharide biosynthesis - Prevotella multiformis
KEGG pathway pmuf00543
Organism: Prevotella multiformis (Prokaryotes > Bacteria > Bacteroidota > Prevotella)
The steps and any description are KEGG's general ones. This genome's genes are matched to them by orthology.
Only part of this genome's gene assignments is listed here.
Class: Metabolism > Glycan biosynthesis and metabolism

Extracellular polysaccharides or exopolysaccharides (EPS) are diverse macromolecules synthesized by microorganisms and secreted into the surrounding environment. Major parts of biofilms for bacterial communities are formed by exopolysaccharides, such as colonic acid, alginate, Psl polysaccharide, poly-N-acetyl-glucosamine and vibrio polysaccharide. Other examples of EPSs include amylovoran and stewartan in plant-pathogenic bacteria, as well as industrially used xanthan.

## Genes
J4864_04230: serine acetyltransferase [K00640; EC 2.3.1.30]
J4864_10700: serine acetyltransferase [K00640; EC 2.3.1.30]
